# Phenylalanine metabolism - Sulfurospirillum halorespirans
KEGG pathway shal00360
Organism: Sulfurospirillum halorespirans (Prokaryotes > Bacteria > Campylobacterota > Sulfurospirillum)
The steps and any description are KEGG's general ones. This genome's genes are matched to them by orthology.
Class: Metabolism > Amino acid metabolism

Reactions
* 4-Hydroxy-2-oxopentanoate => Acetaldehyde. Acetaldehyde + Pyruvate <=> 4-Hydroxy-2-oxopentanoate (R00750, EC 4.1.3.39). Catalysed by 4-hydroxy 2-oxovalerate aldolase: SHALO_2223.
* Acetaldehyde <=> Acetyl-CoA. Acetaldehyde + CoA + NAD+ <=> Acetyl-CoA + NADH + H+ (R00228, EC 1.2.1.10). Catalysed by acetaldehyde dehydrogenase: SHALO_2224.
* Phenylacetic acid => Phenylacetyl-CoA. ATP + Phenylacetic acid + CoA <=> AMP + Diphosphate + Phenylacetyl-CoA (R02539, EC 6.2.1.30). Catalysed by phenylacetate-CoA ligase: SHALO_1352, SHALO_1354.
* Phenylpyruvate <=> L-Phenylalanine. L-Phenylalanine + 2-Oxoglutarate <=> Phenylpyruvate + L-Glutamate (R00694, EC 2.6.1.1, 2.6.1.9). Catalysed by aspartate aminotransferase: SHALO_1606; histidinol-phosphate aminotransferase: SHALO_0258.
* D-Phenylalanine <=> Phenylpyruvate. D-Phenylalanine + 2-Oxoglutarate <=> Phenylpyruvate + D-Glutamate (R01582, EC 2.6.1.21). Catalysed by D-alanine transaminase: SHALO_1253.
